Organism: Homo sapiens

Components:
- COXFA4 (Cytochrome c oxidase subunit FA4, UniProt O00483)
- NAXD (ATP-dependent (S)-NAD(P)H-hydrate dehydratase, UniProt Q8IW45)
- SIMC1 (SUMO-interacting motif-containing protein 1, UniProt Q8NDZ2)
- NUBPL (Iron-sulfur cluster transfer protein NUBPL, UniProt Q8TB37)
- NTPCR (Cancer-related nucleoside-triphosphatase, UniProt Q9BSD7)
- DNAJB11 (DnaJ homolog subfamily B member 11, UniProt Q9UBS4)

hu.MAP: huMAP3_02111.1
Evidence: machine learning method evidence used in automatic assertion (ECO:0008004)

Complex: Predicted complex COXFA4-DNAJB11-NAXD-NTPCR and others
Complex Portal accession: CPX-16526